AGORA2 Eggerthella lenta DSM 11863: Propanoate metabolism
Organism: Eggerthella lenta DSM 11863
9 reactions and 24 genes.

- 2-Hydroxybutyrate + NAD+ <-> 2-Oxobutanoate + H+ + NADH in the cytosol. 2-Hydroxybutyrate:NAD+ Oxidoreductase (EC 1.1.1.27), encoded by Eggerthella_lenta_DSM11863.CDS.1055_CDS or Eggerthella_lenta_DSM11863.CDS.1055.
- Acetoacetate + ATP + CoA -> Acetoacetyl-CoA + AMP + Diphosphate in the cytosol. Acetoacetyl Coenzyme A:Acetate Coa-Transferase (EC 6.2.1.16), encoded by (Eggerthella_lenta_DSM11863.CDS.1739_CDS or Eggerthella_lenta_DSM11863.CDS.2409 or Eggerthella_lenta_DSM11863.CDS.1764 or Eggerthella_lenta_DSM11863.CDS.1839_CDS or Eggerthella_lenta_DSM11863.CDS.1839 or Eggerthella_lenta_DSM11863.CDS.1739 or Eggerthella_lenta_DSM11863.CDS.2409_CDS or Eggerthella_lenta_DSM11863.CDS.1764_CDS) and unknown gene.
- (R)-methylmalonyl-CoA(5-) <-> (S)-methylmalonyl-CoA(5-) in the cytosol. methylmalonyl-CoA epimerase (EC 5.1.99.1), encoded by Eggerthella_lenta_DSM11863.CDS.1675_CDS or Eggerthella_lenta_DSM11863.CDS.1675.
- (S)-methylmalonyl-CoA(5-) + Pyruvate <-> Oxaloacetate + Propanoyl-CoA in the cytosol. S 2 Methyl 3 oxopropanoyl CoA pyruvate carboxyltransferase, encoded by Eggerthella_lenta_DSM11863.CDS.340_CDS or Eggerthella_lenta_DSM11863.CDS.340.
- Malonyl-CoA + Pyruvate <-> Acetyl-CoA + Oxaloacetate in the cytosol. Malonyl CoA pyruvate carboxytransferase, encoded by Eggerthella_lenta_DSM11863.CDS.340_CDS or Eggerthella_lenta_DSM11863.CDS.340.
- phosphate + Propanoyl-CoA -> CoA + Propanoyl phosphate in the cytosol. Phosphate acetyltransferase (EC 2.3.1.8), encoded by Eggerthella_lenta_DSM11863.CDS.281_CDS or Eggerthella_lenta_DSM11863.CDS.281.
- ADP + Propanoyl phosphate <-> ATP + Propionate in the cytosol. Propionate kinase (EC 2.7.2.1), encoded by Eggerthella_lenta_DSM11863.CDS.280 or Eggerthella_lenta_DSM11863.CDS.280_CDS.
- ATP + CoA + Propionate -> ADP + phosphate + Propanoyl-CoA in the cytosol. Acetate Coenzyme A Ligase (ADP-Forming) (EC 6.2.1.13), encoded by unknown gene and (Eggerthella_lenta_DSM11863.CDS.302_CDS or Eggerthella_lenta_DSM11863.CDS.302 or Eggerthella_lenta_DSM11863.CDS.28 or Eggerthella_lenta_DSM11863.CDS.28_CDS).
- CoA + 3-oxopropanoate + NADP+ <-> H+ + Malonyl-CoA + NADPH in the cytosol. 3-Oxopropanoate:NADP+ oxidoreductase (decarboxylating, CoA-acetylating), encoded by Eggerthella_lenta_DSM11863.CDS.1428_CDS or Eggerthella_lenta_DSM11863.CDS.1428.